Subunit: MIA3
Organism: Homo sapiens

Predicted complexes listed under this subunit:
1. MIA3, SIGLEC12 [hu.MAP, hu.MAP2]
2. MIA3, TEX261, SIGLEC12 [hu.MAP2]